Organism: Salvia hispanica

Inferred computationally, by protein orthology, from the curated rice pathway; names of forms and residue numbers follow that pathway's proteins.

Steps:

Reaction 1: Cellulose synthase (UDP-forming)
Inputs: UDP-Glc [cytosol] + (1,4-beta-D-glucan) [plant-type cell wall]
Outputs: UDP [cytosol] + (1,4-beta-D-glucan) [plant-type cell wall]
Catalysed by: cellulose synthase [plasma membrane], cellulose synthase (UDP-forming) activity (EC 2.4.1.12)
Where:
  UDP-Glc = UDP-alpha-D-glucose(2-)
  cellulose synthase = any of Homologues of CESA1 - cellulose synthase A1 (LOC_OS05G08370.1), g29773, g10966, Homologues of CSLD2 - cellulose synthase-like protein D 2 (LOC_OS06G02180.1), Homologues of CESA8 - cellulose synthase A8 (LOC_OS07G10770.1), g40127
  Homologues of CESA1 - cellulose synthase A1 (LOC_OS05G08370.1) = any of g18153, g10112
  Homologues of CSLD2 - cellulose synthase-like protein D 2 (LOC_OS06G02180.1) = any of g39534, g21628
  Homologues of CESA8 - cellulose synthase A8 (LOC_OS07G10770.1) = any of g45046, g6684

Members (9): g10112, g10966, g18153, g21628, g29773, g39534, g40127, g45046, g6684

These steps make up the pathway: Cellulose biosynthesis
Plant Reactome R-SHI-1119314; GO: cellulose biosynthetic process (GO:0030244)

Part of: Carbohydrate metabolism